Organism: Sus scrofa
Source: Rat Genome Database Pathway Ontology annotations
Evidence codes: ISO sequence orthology

Genes annotated directly: ISO from SMPDB (14):
- AGL (amylo-alpha-1, 6-glucosidase, 4-alpha-glucanotransferase)
- GBE1 (1,4-alpha-glucan branching enzyme 1)
- GPI (glucose-6-phosphate isomerase)
- GUSB (glucuronidase beta)
- GYS2 (glycogen synthase 2)
- HK2 (hexokinase 2)
- LOC100521789 (pancreatic alpha-amylase)
- MGAM (maltase-glucoamylase)
- PGM1 (phosphoglucomutase 1)
- PGM2L1 (phosphoglucomutase 2 like 1)
- PYGL (glycogen phosphorylase L)
- SI (sucrase-isomaltase)
- UGDH (UDP-glucose 6-dehydrogenase)
- UGP2 (UDP-glucose pyrophosphorylase 2)

Pathway: congenital sucrase-isomaltase deficiency pathway
A congenital disorder of sucrose metabolism resulting from mutations in the enzyme involved in the hydrolysis of dietary sugars.
Identifier: PW:0001648
Synonyms: Sucrase-isomaltase deficiency pathway
Parent terms: is a inborn error of carbohydrate metabolism pathway
